A KEGG organism pathway
Organism: Kyrpidia spormannii (Prokaryotes > Bacteria > Bacilli > Kyrpidia)
The steps and any description are KEGG's general ones. This genome's genes are matched to them by orthology.

Reaction sequence 1:
Step 1: Acetyl-CoA + Oxaloacetate <=> Citrate. Citrate + CoA <=> Acetyl-CoA + H2O + Oxaloacetate (R00351, EC 2.3.3.1, 2.3.3.5). Catalysed by citrate synthase: CVV65_05935, CVV65_11970, CVV65_11825.
Step 2: Citrate <=> Isocitrate. Citrate <=> cis-Aconitate + H2O (R01325, EC 4.2.1.3). Catalysed by aconitate hydratase: acnA (CVV65_12615). Then: Isocitrate <=> cis-Aconitate + H2O (R01900, EC 4.2.1.3). Catalysed by aconitate hydratase: acnA. Alternatively: Citrate <=> Isocitrate (R01324, EC 4.2.1.3). Catalysed by aconitate hydratase: acnA.
Step 3: Isocitrate => 2-Oxoglutarate. Isocitrate + NADP+ <=> Oxalosuccinate + NADPH + H+ (R01899, EC 1.1.1.42). Catalysed by isocitrate dehydrogenase: CVV65_12110. Then: Oxalosuccinate <=> 2-Oxoglutarate + CO2 (R00268, EC 1.1.1.42). Catalysed by isocitrate dehydrogenase: CVV65_12110. Alternatively: Isocitrate + NADP+ <=> 2-Oxoglutarate + CO2 + NADPH + H+ (R00267, EC 1.1.1.42). Catalysed by isocitrate dehydrogenase: CVV65_12110. Alternatively: Isocitrate + NAD+ <=> 2-Oxoglutarate + CO2 + NADH + H+ (R00709, EC 1.1.1.41). Catalysed by isocitrate dehydrogenase (NAD+): CVV65_12635.
Step 4: 2-Oxoglutarate + Enzyme N6-(lipoyl)lysine => [Dihydrolipoyllysine-residue succinyltransferase] S-succinyldihydrolipoyllysine. 2-Oxoglutarate + Thiamin diphosphate <=> 3-Carboxy-1-hydroxypropyl-ThPP + CO2 (R00621, EC 1.2.4.2). Catalysed by 2-oxoglutarate dehydrogenase E1 component: CVV65_09410. Then: 3-Carboxy-1-hydroxypropyl-ThPP + Enzyme N6-(lipoyl)lysine <=> [Dihydrolipoyllysine-residue succinyltransferase] S-succinyldihydrolipoyllysine + Thiamin diphosphate (R03316, EC 1.2.4.2). Catalysed by 2-oxoglutarate dehydrogenase E1 component: CVV65_09410. Alternatively: 2-Oxoglutarate + Enzyme N6-(lipoyl)lysine <=> [Dihydrolipoyllysine-residue succinyltransferase] S-succinyldihydrolipoyllysine + CO2 (R01700, EC 1.2.4.2). Catalysed by 2-oxoglutarate dehydrogenase E1 component: CVV65_09410.
Step 5: [Dihydrolipoyllysine-residue succinyltransferase] S-succinyldihydrolipoyllysine <=> Succinyl-CoA + Enzyme N6-(dihydrolipoyl)lysine. Succinyl-CoA + Enzyme N6-(dihydrolipoyl)lysine <=> CoA + [Dihydrolipoyllysine-residue succinyltransferase] S-succinyldihydrolipoyllysine (R02570, EC 2.3.1.61). Catalysed by 2-oxoglutarate dehydrogenase E2 component (dihydrolipoamide succinyltransferase): CVV65_09415.
Step 6: Enzyme N6-(dihydrolipoyl)lysine <=> Enzyme N6-(lipoyl)lysine. Enzyme N6-(dihydrolipoyl)lysine + NAD+ <=> Enzyme N6-(lipoyl)lysine + NADH + H+ (R07618, EC 1.8.1.4). Catalysed by dihydrolipoyl dehydrogenase: lpdA (CVV65_03070).
  Alternative to steps 4-5: 2-Oxoglutarate <=> Succinyl-CoA. 2 Reduced ferredoxin + Succinyl-CoA + CO2 + 2 H+ <=> 2 Oxidized ferredoxin + 2-Oxoglutarate + CoA (R01197, EC 1.2.7.11, 1.2.7.3). Catalysed by 2-oxoglutarate/2-oxoacid ferredoxin oxidoreductase subunit alpha: CVV65_03950; 2-oxoglutarate/2-oxoacid ferredoxin oxidoreductase subunit beta: CVV65_03945.
Step 7: Succinyl-CoA <=> Succinate. ATP + Succinate + CoA <=> ADP + Orthophosphate + Succinyl-CoA (R00405, EC 6.2.1.5). Catalysed by succinyl-CoA synthetase alpha subunit: CVV65_08970; succinyl-CoA synthetase beta subunit: CVV65_08975. Alternatively: Succinyl-CoA + Acetate <=> Acetyl-CoA + Succinate (R10343, EC 2.8.3.18). Catalysed by succinyl-CoA:acetate CoA-transferase: CVV65_03150.
Step 8: Succinate <=> Fumarate. Quinone + Succinate <=> Hydroquinone + Fumarate (R02164, EC 1.3.5.1). Catalysed by succinate dehydrogenase flavoprotein subunit: CVV65_04630; succinate dehydrogenase iron-sulfur subunit: CVV65_04635; succinate dehydrogenase cytochrome b subunit: CVV65_04625.
Step 9: Fumarate <=> (S)-Malate. (S)-Malate <=> Fumarate + H2O (R01082, EC 4.2.1.2). Catalysed by fumarate hydratase, class I: CVV65_13105; fumarate hydratase, class II: aspA (CVV65_04020).
Step 10: (S)-Malate <=> Oxaloacetate. (S)-Malate + NAD+ <=> Oxaloacetate + NADH + H+ (R00342, EC 1.1.1.37). Catalysed by malate dehydrogenase: mdh (CVV65_12105), mdh (CVV65_12955).

Reaction sequence 2:
Step 1: Pyruvate + Thiamin diphosphate => 2-(alpha-Hydroxyethyl)thiamine diphosphate. Pyruvate + Thiamin diphosphate <=> 2-(alpha-Hydroxyethyl)thiamine diphosphate + CO2 (R00014, EC 1.2.4.1). Catalysed by pyruvate dehydrogenase E1 component subunit alpha: pdhA (CVV65_03055), pdhA (CVV65_04505), pdhA (CVV65_08525); pyruvate dehydrogenase E1 component subunit beta: CVV65_03060, CVV65_04510, CVV65_08520.
Step 2: 2-(alpha-Hydroxyethyl)thiamine diphosphate + Enzyme N6-(lipoyl)lysine <=> [Dihydrolipoyllysine-residue acetyltransferase] S-acetyldihydrolipoyllysine + Thiamin diphosphate (R03270, EC 1.2.4.1). Catalysed by pyruvate dehydrogenase E1 component subunit alpha: pdhA; pyruvate dehydrogenase E1 component subunit beta: CVV65_03060, CVV65_04510, CVV65_08520.
Step 3: [Dihydrolipoyllysine-residue acetyltransferase] S-acetyldihydrolipoyllysine <=> Acetyl-CoA + Enzyme N6-(dihydrolipoyl)lysine. Acetyl-CoA + Enzyme N6-(dihydrolipoyl)lysine <=> CoA + [Dihydrolipoyllysine-residue acetyltransferase] S-acetyldihydrolipoyllysine (R02569, EC 2.3.1.12). Catalysed by pyruvate dehydrogenase E2 component (dihydrolipoyllysine-residue acetyltransferase): CVV65_03065, CVV65_04515, CVV65_10285, CVV65_11910.
  Alternative to steps 1-3: Pyruvate => Acetyl-CoA. Pyruvate + CoA + NAD+ <=> Acetyl-CoA + CO2 + NADH + H+ (R00209, EC 1.2.1.104). Catalysed by pyruvate dehydrogenase E1 component subunit alpha: pdhA; pyruvate dehydrogenase E1 component subunit beta: CVV65_03060, CVV65_04510, CVV65_08520; dihydrolipoyl dehydrogenase: lpdA; pyruvate dehydrogenase E2 component (dihydrolipoyllysine-residue acetyltransferase): CVV65_03065, CVV65_04515, CVV65_10285, CVV65_11910. Alternatively: 2 Reduced ferredoxin + Acetyl-CoA + CO2 + 2 H+ <=> 2 Oxidized ferredoxin + Pyruvate + CoA (R01196, EC 1.2.7.11). Catalysed by 2-oxoglutarate/2-oxoacid ferredoxin oxidoreductase subunit alpha: CVV65_03950; 2-oxoglutarate/2-oxoacid ferredoxin oxidoreductase subunit beta: CVV65_03945.
Step 4: Enzyme N6-(dihydrolipoyl)lysine <=> Enzyme N6-(lipoyl)lysine. Reaction R07618 (lpdA), as in step 6 of reaction sequence 1.

Further reactions:
  Oxaloacetate => Phosphoenolpyruvate. ATP + Oxaloacetate <=> ADP + Phosphoenolpyruvate + CO2 (R00341, EC 4.1.1.49). Catalysed by phosphoenolpyruvate carboxykinase (ATP): pckA (CVV65_12230).
  Pyruvate => Oxaloacetate. ATP + Pyruvate + HCO3- <=> ADP + Orthophosphate + Oxaloacetate (R00344, EC 6.4.1.1). Catalysed by pyruvate carboxylase: CVV65_06990.

Compounds on the reference map, across all species:
Pyruvate; Acetyl-CoA; 2-Oxoglutarate; Oxaloacetate; Succinate; Thiamin diphosphate; Phosphoenolpyruvate; Succinyl-CoA; Fumarate; (S)-Malate; Citrate; Isocitrate; cis-Aconitate; 2-(alpha-Hydroxyethyl)thiamine diphosphate; Oxalosuccinate; 3-Carboxy-1-hydroxypropyl-ThPP; Enzyme N6-(lipoyl)lysine; Enzyme N6-(dihydrolipoyl)lysine; [Dihydrolipoyllysine-residue succinyltransferase] S-succinyldihydrolipoyllysine; [Dihydrolipoyllysine-residue acetyltransferase] S-acetyldihydrolipoyllysine

Name of this pathway: Citrate cycle (TCA cycle) - Kyrpidia spormannii
KEGG pathway kyr00020
Class: Metabolism > Carbohydrate metabolism

The citrate cycle (TCA cycle, Krebs cycle) is an important aerobic pathway for the final steps of the oxidation of carbohydrates and fatty acids. The cycle starts with acetyl-CoA, the activated form of acetate, derived from glycolysis and pyruvate oxidation for carbohydrates and from beta oxidation of fatty acids. The two-carbon acetyl group in acetyl-CoA is transferred to the four-carbon compound of oxaloacetate to form the six-carbon compound of citrate. In a series of reactions two carbons in citrate are oxidized to CO2 and the reaction pathway supplies NADH for use in the oxidative phosphorylation and other metabolic processes. The pathway also supplies important precursor metabolites including 2-oxoglutarate. At the end of the cycle the remaining four-carbon part is transformed back to oxaloacetate. According to the genome sequence data, many organisms seem to lack genes for the full cycle, but contain genes for specific segments.

Modules complete in this genome:
  Citrate cycle, first carbon oxidation, oxaloacetate => 2-oxoglutarate (M00010)
  Citrate cycle, second carbon oxidation, 2-oxoglutarate => oxaloacetate (M00011)
  Gluconeogenesis, oxaloacetate => fructose-6P (M00003)
  Citrate cycle (TCA cycle, Krebs cycle) (M00009)
  Pyruvate oxidation, pyruvate => acetyl-CoA (M00307)

Related pathways:
  Glycolysis / Gluconeogenesis; Fatty acid biosynthesis; Fatty acid degradation; Oxidative phosphorylation; Arginine biosynthesis; Alanine, aspartate and glutamate metabolism; Valine, leucine and isoleucine degradation; Tyrosine metabolism; D-Amino acid metabolism; Glyoxylate and dicarboxylate metabolism
